Protein biosynthesis > organelle machinery > plastidial ribosome > small ribosomal subunit proteome > component psPSRP3
Setaria viridis, MapMan bin assignment (PLAZA 5.0)

Identifier: 17.7.2.2.23
Parent bin: Protein biosynthesis > organelle machinery > plastidial ribosome > small ribosomal subunit proteome

Genes assigned to this bin (1):
- LOC117864297 (small ribosomal subunit protein cS23)
